EMBL GEMs Oceanibacterium hippocampi CECT 7691: Cysteine Metabolism
Organism: Oceanibacterium hippocampi CECT 7691
11 reactions and 22 genes.
The model file names no subsystems; reactions are grouped by the subsystem or pathway that their identifiers have in BiGG, VMH, KEGG or MetaCyc, so a group may be only a fragment of its pathway.

reaction | equation | compartment | EC | gene rule | PMID
AMPTASECG: Alanyl aminopeptidase (cys-gly) | Cys-Gly + H2O => L-Cysteine + Glycine | cytosol | 3.4.13.18 | WP_085883297.1 or WP_085883475.1 or WP_085885616.1 | -
CYSDS: Cysteine Desulfhydrase | L-Cysteine + H2O => Hydrogen sulfide + Ammonium + Pyruvate | cytosol | 4.4.1.8 | WP_085883375.1 | -
CYSS: Cysteine synthase | O-Acetyl-L-serine + Hydrogen sulfide => Acetate + L-Cysteine + H+ | cytosol | 2.5.1.65 | WP_085883156.1 or WP_085883384.1 or WP_085883459.1 | -
SADT2: Sulfate adenyltransferase | ATP + GTP + H2O + Sulfate => Adenosine 5'-phosphosulfate + GDP + Phosphate + Diphosphate | cytosol | 2.7.7.4 | WP_085882870.1 or (WP_085882561.1 and WP_085883415.1) | -
ADSK: Adenylyl-sulfate kinase | Adenosine 5'-phosphosulfate + ATP => ADP + H+ + 3'-Phosphoadenylyl sulfate | cytosol | 2.7.1.25 | WP_085882790.1 or WP_085884529.1 | -
PAPSR: Phosphoadenylyl-sulfate reductase (thioredoxin) | 3'-Phosphoadenylyl sulfate + Reduced thioredoxin => 2 H+ + Adenosine 3',5'-bisphosphate + Sulfite + Oxidized thioredoxin | cytosol | 1.8.4.8 | WP_085881419.1 or WP_085883464.1 | -
BPNT: 3',5'-bisphosphate nucleotidase | H2O + Adenosine 3',5'-bisphosphate => AMP + Phosphate | cytosol | 3.1.3.7 | WP_085882495.1 or WP_085884594.1 or WP_085885663.1 | -
SULR: Sulfite reductase  NADPH2 | 5 H+ + 3 Nicotinamide adenine dinucleotide phosphate - reduced + Sulfite => 3 H2O + Hydrogen sulfide + 3 Nicotinamide adenine dinucleotide phosphate | cytosol | 1.8.1.2 | WP_085882760.1 | -
PAPSR2: Phosphoadenylyl-sulfate reductase (glutaredoxin) | Glutaredoxin (reduced) + 3'-Phosphoadenylyl sulfate => Glutaredoxin (oxidized) + 2 H+ + Adenosine 3',5'-bisphosphate + Sulfite | cytosol | 1.8.4.8 | WP_085881404.1 or WP_085883797.1 | -
SERAT: Serine O-acetyltransferase | Acetyl-CoA + L-Serine <=> O-Acetyl-L-serine + Coenzyme A | cytosol | 2.3.1.30 | WP_085883353.1 | -
SLCYSS: O-acetyl-L-serine sulfhydrylase | O-Acetyl-L-serine + Thiosulfate => Acetate + S-Sulfo-L-cysteine | cytosol | 2.5.1.47 | WP_085884585.1 | -

Genes: WP_085882790.1, WP_085884529.1, WP_085883297.1, WP_085883475.1, WP_085885616.1, WP_085882495.1, WP_085884594.1, WP_085885663.1, WP_085883375.1, WP_085883156.1, WP_085883384.1, WP_085883459.1, WP_085881419.1, WP_085883464.1, WP_085881404.1, WP_085883797.1, WP_085882870.1, WP_085882561.1, WP_085883415.1, WP_085883353.1, WP_085884585.1, WP_085882760.1